Organism: Monosiga brevicollis. Proteins placed by automatic annotation (unreviewed entries).

Other members. Genes: MONBRDRAFT_33449 (A9V5G5)

Pathway: GMP biosynthesis (purine metabolism) in Monosiga brevicollis.
